EDRF1: predicted functional interactions
Reactome functional interaction network. Organism: Homo sapiens.

EDRF1 has a predicted functional interaction (classifier score) with MED4 (0.91), TCF12 (0.91).